7,8-dihydroneopterin triphosphate biosynthesis in Denitrobaculum tricleocarpae

Class: Cofactor biosynthesis. Proteins placed by automatic annotation (unreviewed entries).

Sub-pathway: 7,8-dihydroneopterin triphosphate from GTP
Step 1 of 1: GTP cyclohydrolase I (EC 3.5.4.16). Genes: folE (FKG95_28730, A0A545SXN1), folE (FKG95_25310, A0A545T825)
  GTP + H2O = 7,8-dihydroneopterin 3'-triphosphate + formate + H(+) [RHEA:17473]
